One subsystem of EMBL GEMs Halomonas chromatireducens AGD 8 3, a genome-scale metabolic model of Halomonas chromatireducens AGD 8 3: 32 reactions and 32 genes.
The model file names no subsystems; reactions are grouped by the subsystem or pathway that their identifiers have in BiGG, VMH, KEGG or MetaCyc, so a group may be only a fragment of its pathway.

1. Acetylornithine deacetylase, EC 3.5.1.16
   N2-Acetyl-L-ornithine + H2O => Acetate + Ornithine  (cytosol)
   Genes: WP_066449457.1

2. Ornithine carbamoyltransferase, EC 2.1.3.3
   Carbamoyl phosphate + Ornithine <=> L-Citrulline + H+ + Phosphate  (cytosol)
   Genes: WP_066450408.1

3. Argininosuccinate synthase, EC 6.3.4.5
   L-Aspartate + ATP + L-Citrulline => AMP + N(omega)-(L-Arginino)succinate + H+ + Diphosphate  (cytosol)
   Genes: WP_066450397.1

4. Argininosuccinate lyase, EC 4.3.2.1
   N(omega)-(L-Arginino)succinate <=> L-Arginine + Fumarate  (cytosol)
   Genes: WP_066451919.1

5. Arginine decarboxylase, EC 4.1.1.19
   L-Arginine + H+ => Agmatine + CO2  (cytosol)
   Genes: WP_066444769.1 or WP_066449253.1

6. L Arginine pyruvate transaminase, EC 2.6.1.84
   L-Arginine + Pyruvate <=> L-Alanine + 2-Oxoarginine  (cytosol)

7. Oxoarginine decarboxylase, EC 4.1.1.75
   H+ + 2-Oxoarginine => CO2 + 4-Guanidinobutanal  (cytosol)
   Genes: WP_066447446.1

8. 4 Guanidinobutanoate, EC 1.2.1.54
   H2O + NAD+ + 4-Guanidinobutanal => 2 H+ + NADH + 4 Guanidinobutanoate  (cytosol)
   Genes: WP_066449798.1

9. 4-Guanidinobutanoate amidinohydrolase, EC 3.5.3.7
   H2O + 4 Guanidinobutanoate => 4-Aminobutanoate + Urea  (cytosol)
   Genes: WP_066447443.1

10. 4-aminobutyrate transaminase, EC 2.6.1.19
   4-Aminobutanoate + 2-Oxoglutarate => L-Glutamate + Succinic semialdehyde  (cytosol)
   Genes: WP_066450298.1

11. N-acetylglutamate synthase, EC 2.3.1.1
   Acetyl-CoA + L-Glutamate => N-Acetyl-L-glutamate + CoA + H+  (cytosol)
   Genes: WP_066445454.1 or WP_066452183.1

12. Acetylglutamate kinase, EC 2.7.2.8
   N-Acetyl-L-glutamate + ATP => N-Acetyl-L-glutamyl 5-phosphate + ADP  (cytosol)
   Genes: WP_066451063.1

13. N-acetyl-g-glutamyl-phosphate reductase, EC 1.2.1.38
   N-Acetyl-L-glutamate 5-semialdehyde + NADP+ + Phosphate <=> N-Acetyl-L-glutamyl 5-phosphate + H+ + NADPH  (cytosol)
   Genes: WP_066446073.1

14. Acetylornithine transaminase, EC 2.6.1.11
   N2-Acetyl-L-ornithine + 2-Oxoglutarate <=> N-Acetyl-L-glutamate 5-semialdehyde + L-Glutamate  (cytosol)
   Genes: WP_066444074.1

15. N-acetylornithine deacetylase
   N-Acetyl-L-glutamate 5-semialdehyde + H2O => Acetate + L-Glutamate 5-semialdehyde  (cytosol)
   Genes: WP_066449457.1

16. L-glutamate 5-semialdehyde dehydratase (spontaneous)
   L-Glutamate 5-semialdehyde => 1-Pyrroline-5-carboxylate + H+ + H2O  (cytosol)
   Genes: none (spontaneous)

17. 1-pyrroline-5-carboxylate dehydrogenase, EC 1.5.1.12
   1-Pyrroline-5-carboxylate + 2 H2O + NAD+ => L-Glutamate + H+ + NADH  (cytosol)
   Genes: WP_066451354.1

18. Glutamate 5-kinase, EC 2.7.2.11
   ATP + L-Glutamate => ADP + L-Glutamate 5-phosphate  (cytosol)
   Genes: WP_066443757.1

19. Glutamate-5-semialdehyde dehydrogenase, EC 1.2.1.41
   L-Glutamate 5-phosphate + H+ + NADPH => L-Glutamate 5-semialdehyde + NADP+ + Phosphate  (cytosol)
   Genes: WP_066446412.1

20. Pyrroline-5-carboxylate reductase, EC 1.5.1.2
   1-Pyrroline-5-carboxylate + 2 H+ + NADPH => NADP+ + L-Proline  (cytosol)
   Genes: WP_066451833.1

21. Proline dehydrogenase, EC 1.5.99.8
   FAD + L-Proline => 1-Pyrroline-5-carboxylate + FADH2 + H+  (cytosol)
   Genes: WP_066451354.1

22. Succinate-semialdehyde dehydrogenase (NAD), EC 1.2.1.24
   H2O + NAD+ + Succinic semialdehyde => 2 H+ + NADH + Succinate  (cytosol)
   Genes: WP_066445397.1 or WP_066446342.1 or WP_066446747.1

23. Succinate-semialdehyde dehydrogenase (NADP), EC 1.2.1.79
   H2O + NADP+ + Succinic semialdehyde => 2 H+ + NADPH + Succinate  (cytosol)
   Genes: WP_066445397.1 or WP_066446342.1 or WP_066450295.1

24. Arginine succinyltransferase, EC 2.3.1.109
   L-Arginine + Succinyl-CoA => CoA + H+ + N2-Succinyl-L-arginine  (cytosol)
   Genes: WP_066444077.1 or WP_066452154.1

25. Succinylarginine dihydrolase, EC 3.5.3.23
   2 H+ + 2 H2O + N2-Succinyl-L-arginine => CO2 + 2 Ammonium + N2-Succinyl-L-ornithine  (cytosol)
   Genes: WP_066444074.1 or WP_066444083.1

26. Succinylornithine transaminase, EC 2.6.1.81
   2-Oxoglutarate + N2-Succinyl-L-ornithine => L-Glutamate + N2-Succinyl-L-glutamate 5-semialdehyde  (cytosol)
   Genes: WP_066444074.1

27. Succinylglutamic semialdehyde dehydrogenase, EC 1.2.1.71
   H2O + NAD+ + N2-Succinyl-L-glutamate 5-semialdehyde => 2 H+ + NADH + N2-Succinyl-L-glutamate  (cytosol)
   Genes: WP_066444080.1

28. Succinylglutamate desuccinylase, EC 3.5.1.96
   H2O + N2-Succinyl-L-glutamate => L-Glutamate + Succinate  (cytosol)
   Genes: WP_066452009.1

29. Ornithine cyclodeaminase, EC 4.3.1.12
   Ornithine => Ammonium + L-Proline  (cytosol)
   Genes: WP_066448300.1

30. Aminopeptidase (pro-gly)
   H2O + L-Prolinylglycine => Glycine + L-Proline  (cytosol)
   Genes: WP_066445463.1

31. Arginine decarboxylase, EC 4.1.1.19
   L-Arginine + H+ => Agmatine + CO2  (periplasm)
   Genes: WP_066444769.1

32. Carbamoyl-phosphate synthase (glutamine-hydrolysing), EC 6.3.5.5
   2 ATP + L-Glutamine + H2O + Bicarbonate => 2 ADP + Carbamoyl phosphate + L-Glutamate + 2 H+ + Phosphate  (cytosol)
   Genes: WP_066451862.1 or WP_066451863.1 or (WP_066451862.1 and WP_066451863.1)

Subsystem: Arginine and proline metabolism